Heme biosynthesis in Candidatus Karelsulcia muelleri PUNC

Genome GCF_001447915.1 (Bacteroidota); 1 of 14 orthologous groups present.

- GlnS, Glutamyl-tRNA synthetase (COG0008; EC 6.1.1.17): ASU30_RS00895 (WP_020931574.1, 543 aa)
Not found in this genome: HemA (COG0373), HemL (COG0001), HemB (COG0113), HemC (COG0181), HemD (COG1587), HemE (COG0407), HemF (COG0408), HemN (COG0635), FldA (COG0716), HemY (COG1232), HemJ (COG1981), HemH (COG0276), CysG2 (COG1648)
